Organism: Levilactobacillus suantsaii. Proteins placed by automatic annotation (unreviewed entries).

Sub-pathway: S-adenosyl-L-methionine from L-methionine
Step 1 of 1: methionine adenosyltransferase (EC 2.5.1.6). Genes: metK (DXH47_09910, A0A4Q0VFP4)
  L-methionine + ATP + H2O = S-adenosyl-L-methionine + phosphate + diphosphate [RHEA:21080]

Pathway: S-adenosyl-L-methionine biosynthesis (amino-acid biosynthesis) in Levilactobacillus suantsaii.
